# Citrate cycle (TCA cycle) - Aquarana catesbeiana (American bullfrog)
KEGG pathway acat00020
Organism: Aquarana catesbeiana (American bullfrog) (Eukaryotes > Animals > Amphibians > Anura)
Genes are placed on KEGG's reference pathway by orthology. The organism may not use every step.
Class: Metabolism > Carbohydrate metabolism

The citrate cycle (TCA cycle, Krebs cycle) is an important aerobic pathway for the final steps of the oxidation of carbohydrates and fatty acids. The cycle starts with acetyl-CoA, the activated form of acetate, derived from glycolysis and pyruvate oxidation for carbohydrates and from beta oxidation of fatty acids. The two-carbon acetyl group in acetyl-CoA is transferred to the four-carbon compound of oxaloacetate to form the six-carbon compound of citrate. In a series of reactions two carbons in citrate are oxidized to CO2 and the reaction pathway supplies NADH for use in the oxidative phosphorylation and other metabolic processes. The pathway also supplies important precursor metabolites including 2-oxoglutarate. At the end of the cycle the remaining four-carbon part is transformed back to oxaloacetate. According to the genome sequence data, many organisms seem to lack genes for the full cycle, but contain genes for specific segments.

## Citrate cycle, first carbon oxidation, oxaloacetate => 2-oxoglutarate (module M00010, complete in this genome)
1) Oxaloacetate + Acetyl-CoA <=> Citrate. Citrate + CoA <=> Acetyl-CoA + H2O + Oxaloacetate (R00351, EC 2.3.3.1). Catalysed by citrate synthase: CS (141127492).
2) Citrate <=> Isocitrate. Citrate <=> cis-Aconitate + H2O (R01325, EC 4.2.1.3). Catalysed by aconitate hydratase: ACO2 (141103188), ACO1 (141148894). Then: Isocitrate <=> cis-Aconitate + H2O (R01900, EC 4.2.1.3). Catalysed by aconitate hydratase: ACO2, ACO1. Alternatively: Citrate <=> Isocitrate (R01324, EC 4.2.1.3). Catalysed by aconitate hydratase: ACO2, ACO1.
3) Isocitrate => 2-Oxoglutarate. Isocitrate + NADP+ <=> Oxalosuccinate + NADPH + H+ (R01899, EC 1.1.1.42). Catalysed by isocitrate dehydrogenase: IDH2 (141131340), IDH1 (141146809). Then: Oxalosuccinate <=> 2-Oxoglutarate + CO2 (R00268, EC 1.1.1.42). Catalysed by isocitrate dehydrogenase: IDH2, IDH1. Alternatively: Isocitrate + NADP+ <=> 2-Oxoglutarate + CO2 + NADPH + H+ (R00267, EC 1.1.1.42). Catalysed by isocitrate dehydrogenase: IDH2, IDH1. Alternatively: Isocitrate + NAD+ <=> 2-Oxoglutarate + CO2 + NADH + H+ (R00709, EC 1.1.1.41). Catalysed by isocitrate dehydrogenase (NAD+): IDH3G (141108587), IDH3B (141129748), IDH3A (141131644).

## Pyruvate oxidation, pyruvate => acetyl-CoA (module M00307, complete in this genome)
1) Pyruvate + Thiamin diphosphate => 2-(alpha-Hydroxyethyl)thiamine diphosphate. Pyruvate + Thiamin diphosphate <=> 2-(alpha-Hydroxyethyl)thiamine diphosphate + CO2 (R00014, EC 1.2.4.1). Catalysed by pyruvate dehydrogenase E1 component subunit alpha: PDHA1 (141128867); pyruvate dehydrogenase E1 component subunit beta: 141103014.
2) 2-(alpha-Hydroxyethyl)thiamine diphosphate + Enzyme N6-(lipoyl)lysine <=> [Dihydrolipoyllysine-residue acetyltransferase] S-acetyldihydrolipoyllysine + Thiamin diphosphate (R03270, EC 1.2.4.1). Catalysed by pyruvate dehydrogenase E1 component subunit alpha: PDHA1; pyruvate dehydrogenase E1 component subunit beta: 141103014.
3) [Dihydrolipoyllysine-residue acetyltransferase] S-acetyldihydrolipoyllysine <=> Acetyl-CoA + Enzyme N6-(dihydrolipoyl)lysine. Acetyl-CoA + Enzyme N6-(dihydrolipoyl)lysine <=> CoA + [Dihydrolipoyllysine-residue acetyltransferase] S-acetyldihydrolipoyllysine (R02569, EC 2.3.1.12). Catalysed by pyruvate dehydrogenase E2 component (dihydrolipoyllysine-residue acetyltransferase): DLAT (141110806).
* Alternative to steps 1-3: Pyruvate => Acetyl-CoA. Pyruvate + CoA + NAD+ <=> Acetyl-CoA + CO2 + NADH + H+ (R00209, EC 1.2.1.104). Catalysed by pyruvate dehydrogenase E1 component subunit alpha: PDHA1; pyruvate dehydrogenase E1 component subunit beta: 141103014; dihydrolipoyl dehydrogenase: DLD (141131886); pyruvate dehydrogenase E2 component (dihydrolipoyllysine-residue acetyltransferase): DLAT.
4) Enzyme N6-(dihydrolipoyl)lysine <=> Enzyme N6-(lipoyl)lysine. Enzyme N6-(dihydrolipoyl)lysine + NAD+ <=> Enzyme N6-(lipoyl)lysine + NADH + H+ (R07618, EC 1.8.1.4). Catalysed by dihydrolipoyl dehydrogenase: DLD.

## Citrate cycle (TCA cycle, Krebs cycle) (module M00009, partly present)
1) Acetyl-CoA + Oxaloacetate <=> Citrate. Reaction R00351 (CS), as in step 1 of module M00010.
2) Citrate <=> Isocitrate. Reaction R01325 (ACO2, ACO1), as in step 2 of module M00010. Then: Reaction R01900 (ACO2, ACO1), as in step 2 of module M00010. Alternatively: Reaction R01324 (ACO2, ACO1), as in step 2 of module M00010.
3) Isocitrate => 2-Oxoglutarate. Reaction R01899 (IDH2, IDH1), as in step 3 of module M00010. Then: Reaction R00268 (IDH2, IDH1), as in step 3 of module M00010. Alternatively: Reaction R00267 (IDH2, IDH1), as in step 3 of module M00010. Alternatively: Reaction R00709 (IDH3G, IDH3B, IDH3A), as in step 3 of module M00010.
4) 2-Oxoglutarate + Enzyme N6-(lipoyl)lysine => [Dihydrolipoyllysine-residue succinyltransferase] S-succinyldihydrolipoyllysine. 2-Oxoglutarate + Thiamin diphosphate <=> 3-Carboxy-1-hydroxypropyl-ThPP + CO2 (R00621, EC 1.2.4.2). Catalysed by 2-oxoglutarate dehydrogenase E1 component: OGDHL (141106271), OGDH (141133061). Then: 3-Carboxy-1-hydroxypropyl-ThPP + Enzyme N6-(lipoyl)lysine <=> [Dihydrolipoyllysine-residue succinyltransferase] S-succinyldihydrolipoyllysine + Thiamin diphosphate (R03316, EC 1.2.4.2). Catalysed by 2-oxoglutarate dehydrogenase E1 component: OGDHL, OGDH. Alternatively: 2-Oxoglutarate + Enzyme N6-(lipoyl)lysine <=> [Dihydrolipoyllysine-residue succinyltransferase] S-succinyldihydrolipoyllysine + CO2 (R01700, EC 1.2.4.2). Catalysed by 2-oxoglutarate dehydrogenase E1 component: OGDHL, OGDH.
5) [Dihydrolipoyllysine-residue succinyltransferase] S-succinyldihydrolipoyllysine <=> Succinyl-CoA + Enzyme N6-(dihydrolipoyl)lysine. Succinyl-CoA + Enzyme N6-(dihydrolipoyl)lysine <=> CoA + [Dihydrolipoyllysine-residue succinyltransferase] S-succinyldihydrolipoyllysine (R02570, EC 2.3.1.61). Catalysed by 2-oxoglutarate dehydrogenase E2 component (dihydrolipoamide succinyltransferase): DLST (141117173).
6) Enzyme N6-(dihydrolipoyl)lysine <=> Enzyme N6-(lipoyl)lysine. Reaction R07618 (DLD), as in step 4 of module M00307.
7) Succinyl-CoA <=> Succinate. GTP + Succinate + CoA <=> GDP + Orthophosphate + Succinyl-CoA (R00432, EC 6.2.1.4). Catalysed by succinyl-CoA synthetase alpha subunit: SUCLG1 (141120483); succinyl-CoA synthetase beta subunit: SUCLG2 (141103046), SUCLA2 (141127554). Alternatively: ITP + Succinate + CoA <=> IDP + Orthophosphate + Succinyl-CoA (R00727, EC 6.2.1.4). Catalysed by succinyl-CoA synthetase alpha subunit: SUCLG1; succinyl-CoA synthetase beta subunit: SUCLG2, SUCLA2.
8) Succinate <=> Fumarate. Quinone + Succinate <=> Hydroquinone + Fumarate (R02164, EC 1.3.5.1). Catalysed by succinate dehydrogenase (ubiquinone) iron-sulfur subunit: SDHB (141110272); succinate dehydrogenase (ubiquinone) cytochrome b560 subunit: SDHC (141116899), 141146773.
9) Fumarate <=> (S)-Malate. (S)-Malate <=> Fumarate + H2O (R01082, EC 4.2.1.2). Catalysed by fumarate hydratase, class II: FH (141140600).
10) (S)-Malate <=> Oxaloacetate. (S)-Malate + NAD+ <=> Oxaloacetate + NADH + H+ (R00342, EC 1.1.1.37). Catalysed by malate dehydrogenase: MDH1 (141140730); malate dehydrogenase: MDH2 (141128117).

## Further reactions
* Acetyl-CoA + Oxaloacetate <=> Citrate. ATP + Citrate + CoA <=> ADP + Orthophosphate + Acetyl-CoA + Oxaloacetate (R00352, EC 2.3.3.8). Catalysed by ATP citrate (pro-S)-lyase: ACLY (141113184).
* Oxaloacetate => Phosphoenolpyruvate. GTP + Oxaloacetate <=> GDP + Phosphoenolpyruvate + CO2 (R00431, EC 4.1.1.32). Catalysed by phosphoenolpyruvate carboxykinase (GTP): PCK1 (141113880), PCK2 (141145907).
* Oxaloacetate => Phosphoenolpyruvate. ITP + Oxaloacetate <=> IDP + Phosphoenolpyruvate + CO2 (R00726, EC 4.1.1.32). Catalysed by phosphoenolpyruvate carboxykinase (GTP): PCK1, PCK2.
* Pyruvate => Oxaloacetate. ATP + Pyruvate + HCO3- <=> ADP + Orthophosphate + Oxaloacetate (R00344, EC 6.4.1.1). Catalysed by pyruvate carboxylase: PC (141112375).

## Modules complete in this genome
* Citrate cycle, first carbon oxidation, oxaloacetate => 2-oxoglutarate (M00010)
* Gluconeogenesis, oxaloacetate => fructose-6P (M00003)
* Pyruvate oxidation, pyruvate => acetyl-CoA (M00307)
